Organism: Streptomyces aidingensis. Proteins placed by automatic annotation (unreviewed entries).

Sub-pathway: L-tryptophan from chorismate
Step 1 of 5: anthranilate synthase (EC 4.1.3.27). Genes: trpE (SAMN05421773_106240, A0A1I1MNS8)
  chorismate + L-glutamine = anthranilate + pyruvate + L-glutamate + H(+) [RHEA:21732]
Step 2 of 5: anthranilate phosphoribosyltransferase (EC 2.4.2.18). Genes: trpD (SAMN05421773_105214, A0A1I1LGP2)
  N-(5-phospho-beta-D-ribosyl)anthranilate + diphosphate = 5-phospho-alpha-D-ribose 1-diphosphate + anthranilate [RHEA:11768]
Step 3 of 5: phosphoribosylanthranilate isomerase (EC 5.3.1.24); 1-(5-phosphoribosyl)-5-[(5-phosphoribosylamino)methylideneamino]imidazole-4-carboxamide isomerase (EC 5.3.1.16). Genes: priA (SAMN05421773_105309, A0A1I1LM37)
  N-(5-phospho-beta-D-ribosyl)anthranilate = 1-(2-carboxyphenylamino)-1-deoxy-D-ribulose 5-phosphate [RHEA:21540]
  1-(5-phospho-beta-D-ribosyl)-5-[(5-phospho-beta-D-ribosylamino)methylideneamino]imidazole-4-carboxamide = 5-[(5-phospho-1-deoxy-D-ribulos-1-ylimino)methylamino]-1-(5-phospho-beta-D-ribosyl)imidazole-4-carboxamide [RHEA:15469]
Step 4 of 5: indole-3-glycerol-phosphate synthase (EC 4.1.1.48). Genes: trpC (SAMN05421773_106236, A0A1I1MFL0)
  1-(2-carboxyphenylamino)-1-deoxy-D-ribulose 5-phosphate + H(+) = (1S,2R)-1-C-(indol-3-yl)glycerol 3-phosphate + CO2 + H2O [RHEA:23476]
Step 5 of 5: tryptophan synthase (EC 4.2.1.20). Genes: trpA (SAMN05421773_106234, A0A1I1MFG3), trpB (SAMN05421773_106235, A0A1I1MG44)
  (1S,2R)-1-C-(indol-3-yl)glycerol 3-phosphate + L-serine = D-glyceraldehyde 3-phosphate + L-tryptophan + H2O [RHEA:10532]

Pathway: L-tryptophan biosynthesis (amino-acid biosynthesis) in Streptomyces aidingensis.
